A KEGG organism pathway
Organism: Mytilus californianus (California mussel) (Eukaryotes > Animals > other Protostomes > Mollusks)
The steps and any description are KEGG's general ones. This genome's genes are matched to them by orthology.

[Reaction sequence 1]
(1) L-Lysine => N6-(L-1,3-Dicarboxypropyl)-L-lysine. N6-(L-1,3-Dicarboxypropyl)-L-lysine + NADP+ + H2O <=> L-Lysine + 2-Oxoglutarate + NADPH + H+ (R00716, EC 1.5.1.8). Catalysed by alpha-aminoadipic semialdehyde synthase: 127705507.
(2) N6-(L-1,3-Dicarboxypropyl)-L-lysine <=> L-2-Aminoadipate 6-semialdehyde. N6-(L-1,3-Dicarboxypropyl)-L-lysine + NAD+ + H2O <=> L-Glutamate + L-2-Aminoadipate 6-semialdehyde + NADH + H+ (R02313, EC 1.5.1.9). Catalysed by alpha-aminoadipic semialdehyde synthase: 127705507.
(3) L-2-Aminoadipate 6-semialdehyde => L-2-Aminoadipate. L-2-Aminoadipate 6-semialdehyde + NAD+ + H2O <=> L-2-Aminoadipate + NADH + H+ (R03102, EC 1.2.1.31). Catalysed by aldehyde dehydrogenase family 7 member A1: 127735160. Alternatively: L-2-Aminoadipate 6-semialdehyde + NADP+ + H2O <=> L-2-Aminoadipate + NADPH + H+ (R03103, EC 1.2.1.31). Catalysed by aldehyde dehydrogenase family 7 member A1: 127735160.
(4) L-2-Aminoadipate <=> 2-Oxoadipate. L-2-Aminoadipate + 2-Oxoglutarate <=> 2-Oxoadipate + L-Glutamate (R01939, EC 2.6.1.39). Catalysed by kynurenine/2-aminoadipate aminotransferase: 127699615, 127738265.
(5) 2-Oxoadipate + Enzyme N6-(lipoyl)lysine => [Dihydrolipoyllysine-residue succinyltransferase] S-glutaryldihydrolipoyllysine. 2-Oxoadipate + Enzyme N6-(lipoyl)lysine <=> [Dihydrolipoyllysine-residue succinyltransferase] S-glutaryldihydrolipoyllysine + CO2 (R01940, EC 1.2.4.-). Catalysed by 2-oxoadipate dehydrogenase E1 component: 127699108. Alternatively: 2-Oxoadipate + Thiamin diphosphate <=> 4-Carboxy-1-hydroxybutyryl-ThPP + CO2 (R13166, EC 1.2.4.-). Catalysed by 2-oxoadipate dehydrogenase E1 component: 127699108. Then: 4-Carboxy-1-hydroxybutyryl-ThPP + Enzyme N6-(lipoyl)lysine <=> [Dihydrolipoyllysine-residue succinyltransferase] S-glutaryldihydrolipoyllysine + Thiamin diphosphate (R13167, EC 1.2.4.-). Catalysed by 2-oxoadipate dehydrogenase E1 component: 127699108.
(6) [Dihydrolipoyllysine-residue succinyltransferase] S-glutaryldihydrolipoyllysine => Glutaryl-CoA. Glutaryl-CoA + Enzyme N6-(dihydrolipoyl)lysine <=> CoA + [Dihydrolipoyllysine-residue succinyltransferase] S-glutaryldihydrolipoyllysine (R02571, EC 2.3.1.61). Catalysed by 2-oxoglutarate dehydrogenase E2 component (dihydrolipoamide succinyltransferase): 127698607.
Alternative to steps 5-6: 2-Oxoadipate => Glutaryl-CoA. 2-Oxoadipate + CoA + NAD+ <=> Glutaryl-CoA + CO2 + NADH + H+ (R01933, EC 1.2.1.-). Catalysed by dihydrolipoyl dehydrogenase: 127702260; 2-oxoglutarate dehydrogenase E2 component (dihydrolipoamide succinyltransferase): 127698607; 2-oxoadipate dehydrogenase E1 component: 127699108.
(7) New starting compound: Enzyme N6-(dihydrolipoyl)lysine => Enzyme N6-(lipoyl)lysine. Enzyme N6-(dihydrolipoyl)lysine + NAD+ <=> Enzyme N6-(lipoyl)lysine + NADH + H+ (R07618, EC 1.8.1.4). Catalysed by dihydrolipoyl dehydrogenase: 127702260.
(8) From the product of step 6: Glutaryl-CoA => Crotonoyl-CoA. Glutaryl-CoA + Electron-transferring flavoprotein <=> Crotonoyl-CoA + Reduced electron-transferring flavoprotein + CO2 (R02488, EC 1.3.8.6). Catalysed by glutaryl-CoA dehydrogenase: 127727165.
(9) Crotonoyl-CoA => (S)-3-Hydroxybutanoyl-CoA. (S)-3-Hydroxybutanoyl-CoA <=> Crotonoyl-CoA + H2O (R03026, EC 4.2.1.17). Catalysed by enoyl-CoA hydratase: 127708716; enoyl-CoA hydratase / 3-hydroxyacyl-CoA dehydrogenase / 3,2-trans-enoyl-CoA isomerase: 127730470; enoyl-CoA hydratase / long-chain 3-hydroxyacyl-CoA dehydrogenase: 127698759.
(10) (S)-3-Hydroxybutanoyl-CoA <=> Acetoacetyl-CoA. (S)-3-Hydroxybutanoyl-CoA + NAD+ <=> Acetoacetyl-CoA + NADH + H+ (R01975, EC 1.1.1.35). Catalysed by 3-hydroxyacyl-CoA dehydrogenase: 127708881; enoyl-CoA hydratase / 3-hydroxyacyl-CoA dehydrogenase / 3,2-trans-enoyl-CoA isomerase: 127730470.

[Further reactions]
Acetoacetyl-CoA => Acetyl-CoA. 2 Acetyl-CoA <=> CoA + Acetoacetyl-CoA (R00238, EC 2.3.1.9). Catalysed by acetyl-CoA C-acetyltransferase: 127726554.
L-Pipecolate => (S)-2,3,4,5-Tetrahydropyridine-2-carboxylate. L-Pipecolate + Oxygen <=> (S)-2,3,4,5-Tetrahydropyridine-2-carboxylate + Hydrogen peroxide (R02204, EC 1.5.3.7). Catalysed by sarcosine oxidase / L-pipecolate oxidase: 127736453, 127736474, 127736492.
Protein lysine => Procollagen 5-hydroxy-L-lysine. Protein lysine + 2-Oxoglutarate + Oxygen <=> Procollagen 5-hydroxy-L-lysine + Succinate + CO2 (R03376, EC 1.14.11.4). Catalysed by lysyl hydroxylase/galactosyltransferase/glucosyltransferase: 127719443, 127719449.
Procollagen 5-hydroxy-L-lysine => 5-(D-Galactosyloxy)-L-lysine-procollagen. UDP-alpha-D-galactose + Procollagen 5-hydroxy-L-lysine <=> UDP + 5-(D-Galactosyloxy)-L-lysine-procollagen (R03380, EC 2.4.1.50). Catalysed by collagen beta-1,O-galactosyltransferase: 127727983; lysyl hydroxylase/galactosyltransferase/glucosyltransferase: 127719443, 127719449.
Protein lysine => Protein N6-methyl-L-lysine. Protein lysine + S-Adenosyl-L-methionine <=> Protein N6-methyl-L-lysine + S-Adenosyl-L-homocysteine (R03875, EC 2.1.1.354, 2.1.1.356, 2.1.1.357, 2.1.1.361, 2.1.1.60). Catalysed by [histone H3]-lysine4 N-trimethyltransferase SETD1: 127711388; [histone H3]-lysine36 N-dimethyltransferase NSD2: 127734305; [histone H4]-lysine20 N-methyltransferase SETD8: 127712630; [histone H3]-lysine27 N-trimethyltransferase EZH2: 127717617; [histone H3]-lysine36 N-dimethyltransferase SETMAR: 127726455; calmodulin-lysine N-methyltransferase: 127698495.
Protein N6-methyl-L-lysine => Protein N6,N6-dimethyl-L-lysine. S-Adenosyl-L-methionine + Protein N6-methyl-L-lysine <=> S-Adenosyl-L-homocysteine + Protein N6,N6-dimethyl-L-lysine (R04866, EC 2.1.1.354, 2.1.1.356, 2.1.1.357, 2.1.1.60). Catalysed by [histone H3]-lysine4 N-trimethyltransferase SETD1: 127711388; [histone H3]-lysine36 N-dimethyltransferase NSD2: 127734305; [histone H3]-lysine27 N-trimethyltransferase EZH2: 127717617; [histone H3]-lysine36 N-dimethyltransferase SETMAR: 127726455; calmodulin-lysine N-methyltransferase: 127698495.
Protein N6,N6-dimethyl-L-lysine => Protein N6,N6,N6-trimethyl-L-lysine. S-Adenosyl-L-methionine + Protein N6,N6-dimethyl-L-lysine <=> S-Adenosyl-L-homocysteine + Protein N6,N6,N6-trimethyl-L-lysine (R04867, EC 2.1.1.354, 2.1.1.356, 2.1.1.60). Catalysed by [histone H3]-lysine4 N-trimethyltransferase SETD1: 127711388; [histone H3]-lysine36 N-dimethyltransferase NSD2: 127734305; [histone H3]-lysine27 N-trimethyltransferase EZH2: 127717617; calmodulin-lysine N-methyltransferase: 127698495.
4-Trimethylammoniobutanal => 4-Trimethylammoniobutanoate. 4-Trimethylammoniobutanal + NAD+ + H2O <=> 4-Trimethylammoniobutanoate + NADH + H+ (R03283, EC 1.2.1.3, 1.2.1.47). Catalysed by aldehyde dehydrogenase (NAD+): 127698226, 127726572, 127735829; aldehyde dehydrogenase family 9 member A1: 127731074; aldehyde dehydrogenase family 7 member A1: 127735160.

This pathway is Lysine degradation - Mytilus californianus (California mussel).
KEGG pathway mcaf00310
Class: Metabolism > Amino acid metabolism

[Modules complete in this genome]
Lysine degradation, lysine => saccharopine => acetoacetyl-CoA (M00032)
